External stimuli response > pathogen > defense mechanisms > systemic acquired resistance (SAR) > pipecolic acid metabolism
Marchantia polymorpha, MapMan bin assignment (PLAZA 5.0)

Identifier: 26.9.3.1.5
Parent bin: External stimuli response > pathogen > defense mechanisms > systemic acquired resistance (SAR)
Child terms with annotated genes: External stimuli response > pathogen > defense mechanisms > systemic acquired resistance (SAR) > pipecolic acid metabolism > cyclodeaminase (SARD4) (1); External stimuli response > pathogen > defense mechanisms > systemic acquired resistance (SAR) > pipecolic acid metabolism > pipecolate oxidase (SOX) (1)

External stimuli response > pathogen > defense mechanisms > systemic acquired resistance (SAR) > pipecolic acid metabolism > cyclodeaminase (SARD4) (1):
Mapoly0033s0116

External stimuli response > pathogen > defense mechanisms > systemic acquired resistance (SAR) > pipecolic acid metabolism > pipecolate oxidase (SOX) (1):
- Mapoly0152s0014
